NAD(+) biosynthesis in Alistipes putredinis DSM 17216

Class: Cofactor biosynthesis. Proteins placed by automatic annotation (unreviewed entries).

Sub-pathway: iminoaspartate from L-aspartate (oxidase route)
Step 1 of 1: L-aspartate oxidase (EC 1.4.3.16). Genes: nadB (ALIPUT_01118, B0MVH1)
  L-aspartate + O2 = iminosuccinate + H2O2 [RHEA:25876]

Sub-pathway: quinolinate from iminoaspartate
Step 1 of 1: quinolinate synthase (EC 2.5.1.72). Genes: nadA (ALIPUT_02111, B0MYK3)
  iminosuccinate + dihydroxyacetone phosphate = quinolinate + phosphate + 2 H2O + H(+) [RHEA:25888]

Sub-pathway: nicotinate D-ribonucleotide from quinolinate
Step 1 of 1: nicotinate-nucleotide diphosphorylase (carboxylating) (EC 2.4.2.19). Genes: nadC (ALIPUT_01063, B0MVB6)
  nicotinate beta-D-ribonucleotide + CO2 + diphosphate = quinolinate + 5-phospho-alpha-D-ribose 1-diphosphate + 2 H(+) [RHEA:12733]

Sub-pathway: deamido-NAD(+) from nicotinate D-ribonucleotide
Step 1 of 1: nicotinate-nucleotide adenylyltransferase (EC 2.7.7.18). Genes: nadD (ALIPUT_00379, B0MT58)
  nicotinate beta-D-ribonucleotide + ATP + H(+) = deamido-NAD(+) + diphosphate [RHEA:22860]

Sub-pathway: NAD(+) from deamido-NAD(+) (L-Gln route)
Step 1 of 1: NAD(+) synthase (glutamine-hydrolyzing) (EC 6.3.5.1). Genes: nadE (ALIPUT_00096, B0MTJ6), nadE (ALIPUT_01452, B0MWE6)
  deamido-NAD(+) + L-glutamine + ATP + H2O = L-glutamate + AMP + diphosphate + NAD(+) + H(+) [RHEA:24384]
